MapMan bin: Secondary metabolism > phenolics > flavonoid biosynthesis > flavonol glycosides > flavonol-3-O-glycoside rhamnosyltransferase
Species: Lolium perenne
Database: MapMan bin assignment (PLAZA 5.0)
Identifier: 9.2.2.7.3
Parent bin: Secondary metabolism > phenolics > flavonoid biosynthesis > flavonol glycosides

Genes assigned to this bin (5):
V3.Lp_chr2_0G22914, V3.Lp_chr3_0G22492, V3.Lp_chr7_0.1G10650, V3.Lp_chr7_0.1G4612, V3.Lp_chr7_0.1G4914
